A KEGG organism pathway
Organism: Streptomyces lavendulae subsp. lavendulae (Prokaryotes > Bacteria > Actinomycetota > Streptomyces)
Projected from a reference pathway through KEGG orthologs, so not all of it need apply to this organism.

[Reaction sequence 1 (genes listed for only part of it)]
Step 1: Acetyl-CoA <=> Malonyl-CoA. ATP + Acetyl-CoA + HCO3- <=> ADP + Orthophosphate + Malonyl-CoA (R00742, EC 6.4.1.2). Catalysed by acetyl-CoA/propionyl-CoA/long-chain acyl-CoA carboxylase, biotin carboxylase, biotin carboxyl carrier protein: accC (SLAV_14935).
Step 2: Malonyl-CoA => Malonyl-[acyl-carrier protein]. Malonyl-CoA + Acyl-carrier protein <=> CoA + Malonyl-[acyl-carrier protein] (R01626, EC 2.3.1.39). Catalysed by [acyl-carrier-protein] S-malonyltransferase: SLAV_08210, fabD (SLAV_25330), fenF (SLAV_40200).
Step 3: From the substrate of step 1: Acetyl-CoA => Acetyl-[acyl-carrier protein]. Reaction R01624. No gene is listed for this step.
Step 4: Acetyl-[acyl-carrier protein] + Malonyl-[acyl-carrier protein] => Acetoacetyl-[acp]. Acetyl-[acyl-carrier protein] + Malonyl-[acyl-carrier protein] <=> Acetoacetyl-[acp] + CO2 + Acyl-carrier protein (R04355, EC 2.3.1.179). Catalysed by 3-oxoacyl-[acyl-carrier-protein] synthase II: SLAV_08325, fabF2 (SLAV_10430), fabF3 (SLAV_25315).
Alternative to steps 3-4: Acetyl-CoA + Malonyl-[acyl-carrier protein] => Acetoacetyl-[acp]. Acetyl-CoA + Malonyl-[acyl-carrier protein] <=> Acetoacetyl-[acp] + CoA + CO2 (R10707, EC 2.3.1.180). Catalysed by 3-oxoacyl-[acyl-carrier-protein] synthase III: fabH1 (SLAV_07790), fabH3 (SLAV_25325), SLAV_39995.

[Further reactions]
Acetoacetyl-[acp] <=> (3R)-3-Hydroxybutanoyl-[acyl-carrier protein]. (3R)-3-Hydroxybutanoyl-[acyl-carrier protein] + NADP+ <=> Acetoacetyl-[acp] + NADPH + H+ (R04533, EC 1.1.1.100). Catalysed by 3-oxoacyl-[acyl-carrier protein] reductase: bdcA (SLAV_03870), fabG5 (SLAV_04330), fabG7 (SLAV_10420), fabG8 (SLAV_11155), fabG10 (SLAV_24395), fabG13 (SLAV_28220), fabG14 (SLAV_28335), novJ (SLAV_30965), fabG18 (SLAV_34130).
But-2-enoyl-[acyl-carrier protein] <=> Butyryl-[acp]. Butyryl-[acp] + NAD+ <=> But-2-enoyl-[acyl-carrier protein] + NADH + H+ (R04429, EC 1.3.1.9). Catalysed by enoyl-[acyl-carrier protein] reductase / trans-2-enoyl-CoA reductase (NAD+): SLAV_36010.
Butyryl-[acp] + Malonyl-[acyl-carrier protein] => 3-Oxohexanoyl-[acp]. Butyryl-[acp] + Malonyl-[acyl-carrier protein] <=> 3-Oxohexanoyl-[acp] + CO2 + Acyl-carrier protein (R04952, EC 2.3.1.179). Catalysed by 3-oxoacyl-[acyl-carrier-protein] synthase II: SLAV_08325, fabF2, fabF3.
3-Oxohexanoyl-[acp] <=> (3R)-3-Hydroxyhexanoyl-[acyl-carrier protein]. (3R)-3-Hydroxyhexanoyl-[acyl-carrier protein] + NADP+ <=> 3-Oxohexanoyl-[acp] + NADPH + H+ (R04953, EC 1.1.1.100). Catalysed by 3-oxoacyl-[acyl-carrier protein] reductase: bdcA, fabG5, fabG7, fabG8, fabG10, fabG13, fabG14, novJ, fabG18.
trans-Hex-2-enoyl-[acp] <=> Hexanoyl-[acp]. Hexanoyl-[acp] + NAD+ <=> trans-Hex-2-enoyl-[acp] + NADH + H+ (R04955, EC 1.3.1.9). Catalysed by enoyl-[acyl-carrier protein] reductase / trans-2-enoyl-CoA reductase (NAD+): SLAV_36010.
Hexanoyl-[acp] + Malonyl-[acyl-carrier protein] => 3-Oxooctanoyl-[acp]. Hexanoyl-[acp] + Malonyl-[acyl-carrier protein] <=> 3-Oxooctanoyl-[acp] + CO2 + Acyl-carrier protein (R04957, EC 2.3.1.179). Catalysed by 3-oxoacyl-[acyl-carrier-protein] synthase II: SLAV_08325, fabF2, fabF3.
3-Oxooctanoyl-[acp] <=> (3R)-3-Hydroxyoctanoyl-[acyl-carrier protein]. (3R)-3-Hydroxyoctanoyl-[acyl-carrier protein] + NADP+ <=> 3-Oxooctanoyl-[acp] + NADPH + H+ (R04536, EC 1.1.1.100). Catalysed by 3-oxoacyl-[acyl-carrier protein] reductase: bdcA, fabG5, fabG7, fabG8, fabG10, fabG13, fabG14, novJ, fabG18.
trans-Oct-2-enoyl-[acp] <=> Octanoyl-[acp]. Octanoyl-[acp] + NAD+ <=> trans-Oct-2-enoyl-[acp] + NADH + H+ (R04958, EC 1.3.1.9). Catalysed by enoyl-[acyl-carrier protein] reductase / trans-2-enoyl-CoA reductase (NAD+): SLAV_36010.
Octanoyl-[acp] + Malonyl-[acyl-carrier protein] => 3-Oxodecanoyl-[acp]. Octanoyl-[acp] + Malonyl-[acyl-carrier protein] <=> 3-Oxodecanoyl-[acp] + CO2 + Acyl-carrier protein (R04960, EC 2.3.1.179). Catalysed by 3-oxoacyl-[acyl-carrier-protein] synthase II: SLAV_08325, fabF2, fabF3.
3-Oxodecanoyl-[acp] <=> (3R)-3-Hydroxydecanoyl-[acyl-carrier protein]. (3R)-3-Hydroxydecanoyl-[acyl-carrier protein] + NADP+ <=> 3-Oxodecanoyl-[acp] + NADPH (R04534, EC 1.1.1.100). Catalysed by 3-oxoacyl-[acyl-carrier protein] reductase: bdcA, fabG5, fabG7, fabG8, fabG10, fabG13, fabG14, novJ, fabG18.
trans-Dec-2-enoyl-[acp] <=> Decanoyl-[acp]. Decanoyl-[acp] + NAD+ <=> trans-Dec-2-enoyl-[acp] + NADH + H+ (R04961, EC 1.3.1.9). Catalysed by enoyl-[acyl-carrier protein] reductase / trans-2-enoyl-CoA reductase (NAD+): SLAV_36010.
Decanoyl-[acp] + Malonyl-[acyl-carrier protein] => 3-Oxododecanoyl-[acp]. Decanoyl-[acp] + Malonyl-[acyl-carrier protein] <=> 3-Oxododecanoyl-[acp] + CO2 + Acyl-carrier protein (R04963, EC 2.3.1.179). Catalysed by 3-oxoacyl-[acyl-carrier-protein] synthase II: SLAV_08325, fabF2, fabF3.
3-Oxododecanoyl-[acp] <=> (3R)-3-Hydroxydodecanoyl-[acyl-carrier protein]. (3R)-3-Hydroxydodecanoyl-[acyl-carrier protein] + NADP+ <=> 3-Oxododecanoyl-[acp] + NADPH + H+ (R04964, EC 1.1.1.100). Catalysed by 3-oxoacyl-[acyl-carrier protein] reductase: bdcA, fabG5, fabG7, fabG8, fabG10, fabG13, fabG14, novJ, fabG18.
trans-Dodec-2-enoyl-[acp] <=> Dodecanoyl-[acyl-carrier protein]. Dodecanoyl-[acyl-carrier protein] + NAD+ <=> trans-Dodec-2-enoyl-[acp] + NADH + H+ (R04724, EC 1.3.1.9). Catalysed by enoyl-[acyl-carrier protein] reductase / trans-2-enoyl-CoA reductase (NAD+): SLAV_36010.
Dodecanoyl-[acyl-carrier protein] + Malonyl-[acyl-carrier protein] => 3-Oxotetradecanoyl-[acp]. Dodecanoyl-[acyl-carrier protein] + Malonyl-[acyl-carrier protein] <=> 3-Oxotetradecanoyl-[acp] + CO2 + Acyl-carrier protein (R04726, EC 2.3.1.179). Catalysed by 3-oxoacyl-[acyl-carrier-protein] synthase II: SLAV_08325, fabF2, fabF3.
3-Oxotetradecanoyl-[acp] <=> (3R)-3-Hydroxytetradecanoyl-[acyl-carrier protein]. (3R)-3-Hydroxytetradecanoyl-[acyl-carrier protein] + NADP+ <=> 3-Oxotetradecanoyl-[acp] + NADPH + H+ (R04566, EC 1.1.1.100). Catalysed by 3-oxoacyl-[acyl-carrier protein] reductase: bdcA, fabG5, fabG7, fabG8, fabG10, fabG13, fabG14, novJ, fabG18.
trans-Tetradec-2-enoyl-[acp] <=> Tetradecanoyl-[acp]. Tetradecanoyl-[acp] + NAD+ <=> trans-Tetradec-2-enoyl-[acp] + NADH + H+ (R04966, EC 1.3.1.9). Catalysed by enoyl-[acyl-carrier protein] reductase / trans-2-enoyl-CoA reductase (NAD+): SLAV_36010.
Tetradecanoyl-[acp] + Malonyl-[acyl-carrier protein] => 3-Oxohexadecanoyl-[acp]. Tetradecanoyl-[acp] + Malonyl-[acyl-carrier protein] <=> 3-Oxohexadecanoyl-[acp] + CO2 + Acyl-carrier protein (R04968, EC 2.3.1.179). Catalysed by 3-oxoacyl-[acyl-carrier-protein] synthase II: SLAV_08325, fabF2, fabF3.
3-Oxohexadecanoyl-[acp] <=> (3R)-3-Hydroxypalmitoyl-[acyl-carrier protein]. (3R)-3-Hydroxypalmitoyl-[acyl-carrier protein] + NADP+ <=> 3-Oxohexadecanoyl-[acp] + NADPH + H+ (R04543, EC 1.1.1.100). Catalysed by 3-oxoacyl-[acyl-carrier protein] reductase: bdcA, fabG5, fabG7, fabG8, fabG10, fabG13, fabG14, novJ, fabG18.
trans-Hexadec-2-enoyl-[acp] <=> Hexadecanoyl-[acp]. Hexadecanoyl-[acp] + NAD+ <=> trans-Hexadec-2-enoyl-[acp] + NADH + H+ (R04969, EC 1.3.1.9). Catalysed by enoyl-[acyl-carrier protein] reductase / trans-2-enoyl-CoA reductase (NAD+): SLAV_36010.
Hexadecanoic acid => Palmitoyl-CoA. ATP + Hexadecanoic acid + CoA <=> AMP + Palmitoyl-CoA + Diphosphate (R01280, EC 6.2.1.3). Catalysed by long-chain-fatty-acid---CoA ligase: SLAV_07815, lcfB2 (SLAV_08185), SLAV_21845, SLAV_21870, SLAV_24750, SLAV_26545, lcfB4 (SLAV_29000), SLAV_32915, SLAV_39935.
Acyl-[acyl-carrier protein] + Malonyl-[acyl-carrier protein] => 3-Oxoacyl-[acyl-carrier protein]. Acyl-[acyl-carrier protein] + Malonyl-[acyl-carrier protein] <=> 3-Oxoacyl-[acyl-carrier protein] + CO2 + Acyl-carrier protein (R02768, EC 2.3.1.179). Catalysed by 3-oxoacyl-[acyl-carrier-protein] synthase II: SLAV_08325, fabF2, fabF3.
3-Oxoacyl-[acyl-carrier protein] <=> (3R)-3-Hydroxyacyl-[acyl-carrier protein]. (3R)-3-Hydroxyacyl-[acyl-carrier protein] + NADP+ <=> 3-Oxoacyl-[acyl-carrier protein] + NADPH + H+ (R02767, EC 1.1.1.100). Catalysed by 3-oxoacyl-[acyl-carrier protein] reductase: bdcA, fabG5, fabG7, fabG8, fabG10, fabG13, fabG14, novJ, fabG18.
trans-2,3-Dehydroacyl-[acyl-carrier protein] <=> Acyl-[acyl-carrier protein]. Acyl-[acyl-carrier protein] + NAD+ <=> trans-2,3-Dehydroacyl-[acyl-carrier protein] + NADH + H+ (R01403, EC 1.3.1.9). Catalysed by enoyl-[acyl-carrier protein] reductase / trans-2-enoyl-CoA reductase (NAD+): SLAV_36010.
Hexadecanoyl-[acp] + Malonyl-[acyl-carrier protein] => 3-Oxostearoyl-[acp]. Hexadecanoyl-[acp] + Malonyl-[acyl-carrier protein] <=> 3-Oxostearoyl-[acp] + Acyl-carrier protein + CO2 (R07762, EC 2.3.1.179). Catalysed by 3-oxoacyl-[acyl-carrier-protein] synthase II: SLAV_08325, fabF2, fabF3.
3-Oxostearoyl-[acp] <=> (3R)-3-Hydroxyoctadecanoyl-[acyl-carrier protein]. 3-Oxostearoyl-[acp] + NADPH + H+ <=> (3R)-3-Hydroxyoctadecanoyl-[acyl-carrier protein] + NADP+ (R07763, EC 1.1.1.100). Catalysed by 3-oxoacyl-[acyl-carrier protein] reductase: bdcA, fabG5, fabG7, fabG8, fabG10, fabG13, fabG14, novJ, fabG18.
Octadecanoyl-[acyl-carrier protein] => Oleoyl-[acyl-carrier protein]. Octadecanoyl-[acyl-carrier protein] + 2 Reduced ferredoxin + Oxygen + 2 H+ <=> Oleoyl-[acyl-carrier protein] + 2 Oxidized ferredoxin + 2 H2O (R03370, EC 1.14.19.2). Catalysed by acyl-[acyl-carrier protein] desaturase: desA1 (SLAV_07635).
Hexadecanoyl-[acp] => Hexadecenoyl-[acyl-carrier protein]. Hexadecanoyl-[acp] + 2 Reduced ferredoxin + Oxygen + 2 H+ <=> Hexadecenoyl-[acyl-carrier protein] + 2 Oxidized ferredoxin + 2 H2O (R08161, EC 1.14.19.2). Catalysed by acyl-[acyl-carrier protein] desaturase: desA1.
Long-chain fatty acid => Long-chain acyl-CoA. ATP + Long-chain fatty acid + CoA <=> AMP + Diphosphate + Long-chain acyl-CoA (R00390, EC 6.2.1.3). Catalysed by long-chain-fatty-acid---CoA ligase: SLAV_07815, lcfB2, SLAV_21845, SLAV_21870, SLAV_24750, SLAV_26545, lcfB4, SLAV_32915, SLAV_39935.

[Other genes on the map]
acpP (SLAV_10435): Acyl carrier protein [K02078]
acpM (SLAV_25320): Meromycolate extension acyl carrier protein [K02078]
fabG11 (SLAV_27275): 3-oxoacyl-[acyl-carrier-protein] reductase FabG [K28220; EC 1.1.-.-]

The pathway described above: Fatty acid biosynthesis - Streptomyces lavendulae subsp. lavendulae
KEGG pathway slx00061
Class: Metabolism > Lipid metabolism

[Modules complete in this genome]
beta-Oxidation, acyl-CoA synthesis (M00086)
